GDP-L-fucose biosynthesis via de novo pathway in Aminomonas paucivorans DSM 12260

Class: Nucleotide-sugar biosynthesis. Proteins placed by automatic annotation (unreviewed entries).

Sub-pathway: GDP-L-fucose from GDP-alpha-D-mannose
Step 2 of 2: GDP-L-fucose synthase (EC 1.1.1.271). Genes: fcl (Apau_1791, E3CVL6)
  GDP-beta-L-fucose + NADP(+) = GDP-4-dehydro-alpha-D-rhamnose + NADPH + H(+) [RHEA:18885]
